Purine and Pyrimidine Biosynthesis in Porphyrobacter donghaensis CCH1 A1
Subsystem of EMBL GEMs Porphyrobacter donghaensis CCH1 A1, a genome-scale metabolic model of Porphyrobacter donghaensis CCH1 A1. It holds 21 reactions and 16 genes.
The model file names no subsystems; reactions are grouped by the subsystem or pathway that their identifiers have in BiGG, VMH, KEGG or MetaCyc, so a group may be only a fragment of its pathway.

1. Adenylosuccinate synthase (ADSS), EC 6.3.4.4
   L-Aspartate + GTP + IMP → N6-(1,2-Dicarboxyethyl)-AMP + GDP + 2 H+ + Phosphate  (cytosol)
   Genes: WP_073975041.1

2. Adenylsuccinate lyase (ADSL1r), EC 4.3.2.2
   N6-(1,2-Dicarboxyethyl)-AMP ⇌ AMP + Fumarate  (cytosol)
   Genes: WP_073974242.1

3. Adenylosuccinate lyase (ADSL2r), EC 4.3.2.2
   (S)-2-[5-Amino-1-(5-phospho-D-ribosyl)imidazole-4-carboxamido]succinate ⇌ 5-Amino-1-(5-Phospho-D-ribosyl)imidazole-4-carboxamide + Fumarate  (cytosol)
   Genes: WP_073974242.1

4. Phosphoribosylaminoimidazolecarboxamide formyltransferase (AICART), EC 2.1.2.3
   10-Formyltetrahydrofolate + 5-Amino-1-(5-Phospho-D-ribosyl)imidazole-4-carboxamide ⇌ 5-Formamido-1-(5-phospho-D-ribosyl)imidazole-4-carboxamide + 5,6,7,8-Tetrahydrofolate  (cytosol)
   Genes: WP_073973553.1

5. IMP cyclohydrolase (IMPC), EC 3.5.4.10
   H2O + IMP ⇌ 5-Formamido-1-(5-phospho-D-ribosyl)imidazole-4-carboxamide  (cytosol)
   Genes: WP_073973553.1

6. Phosphoribosylglycinamide formyltransferase (GARFT), EC 2.1.2.2
   10-Formyltetrahydrofolate + N1-(5-Phospho-D-ribosyl)glycinamide ⇌ N2-Formyl-N1-(5-phospho-D-ribosyl)glycinamide + H+ + 5,6,7,8-Tetrahydrofolate  (cytosol)
   Genes: WP_073973354.1 or WP_081095426.1

7. Phosphoribosylformylglycinamidine synthase (PRFGS), EC 6.3.5.3
   ATP + N2-Formyl-N1-(5-phospho-D-ribosyl)glycinamide + L-Glutamine + H2O → ADP + 2-(Formamido)-N1-(5-phospho-D-ribosyl)acetamidine + L-Glutamate + H+ + Phosphate  (cytosol)
   Genes: WP_073977267.1

8. Phosphoribosylaminoimidazole synthase (PRAIS), EC 6.3.3.1
   ATP + 2-(Formamido)-N1-(5-phospho-D-ribosyl)acetamidine → ADP + 5-amino-1-(5-phospho-D-ribosyl)imidazole + 2 H+ + Phosphate  (cytosol)
   Genes: WP_073973222.1

9. Aspartate carbamoyltransferase (ASPCT), EC 2.1.3.2
   L-Aspartate + Carbamoyl phosphate → N-Carbamoyl-L-aspartate + H+ + Phosphate  (cytosol)

10. Dihydroorotase (DHORTS), EC 3.5.2.3
   (S)-Dihydroorotate + H2O ⇌ N-Carbamoyl-L-aspartate + H+  (cytosol)
   Genes: WP_073974469.1

11. CTP synthase (glutamine) (CTPS2), EC 6.3.4.2
   ATP + L-Glutamine + H2O + UTP → ADP + CTP + L-Glutamate + 2 H+ + Phosphate  (cytosol)
   Genes: WP_073973802.1

12. Dihydoorotic acid dehydrogenase (quinone8) (DHORD2)
   (S)-Dihydroorotate + Ubiquinone-8 → Orotate + Ubiquinol-8  (cytosol)

13. Orotate phosphoribosyltransferase (ORPT), EC 2.4.2.10
   Orotidine 5'-phosphate + Diphosphate ⇌ Orotate + 5-Phospho-alpha-D-ribose 1-diphosphate  (cytosol)
   Genes: WP_073975476.1

14. Glutamine phosphoribosyldiphosphate amidotransferase (GLUPRT), EC 2.4.2.14
   L-Glutamine + H2O + 5-Phospho-alpha-D-ribose 1-diphosphate → L-Glutamate + Diphosphate + 5-Phospho-beta-D-ribosylamine  (cytosol)
   Genes: WP_073975667.1

15. Phosphoribosylglycinamide synthase (PRAGSr), EC 6.3.4.13
   ATP + Glycine + 5-Phospho-beta-D-ribosylamine ⇌ ADP + N1-(5-Phospho-D-ribosyl)glycinamide + H+ + Phosphate  (cytosol)
   Genes: WP_073975297.1

16. GAR transformylase-T (GART), EC 2.1.2.-
   ATP + Formate + N1-(5-Phospho-D-ribosyl)glycinamide → ADP + N2-Formyl-N1-(5-phospho-D-ribosyl)glycinamide + H+ + Phosphate  (cytosol)
   Genes: WP_073973354.1

17. IMP dehydrogenase (IMPD), EC 1.1.1.205
   H2O + IMP + NAD+ → H+ + NADH + Xanthosine 5'-phosphate  (cytosol)
   Genes: WP_073975664.1

18. GMP synthase (GMPS), EC 6.3.5.2
   ATP + Ammonium + Xanthosine 5'-phosphate → AMP + GMP + 2 H+ + Diphosphate  (cytosol)
   Genes: WP_073973838.1

19. GMP synthase (GMPS2), EC 6.3.5.2
   ATP + L-Glutamine + H2O + Xanthosine 5'-phosphate → AMP + L-Glutamate + GMP + 2 H+ + Diphosphate  (cytosol)
   Genes: WP_073973838.1

20. Orotidine-5'-phosphate decarboxylase (OMPDC), EC 4.1.1.23
   H+ + Orotidine 5'-phosphate → CO2 + UMP  (cytosol)
   Genes: WP_073974244.1

21. Phosphoribosylaminoimidazolesuccinocarboxamide synthase (PRASCSi), EC 6.3.2.6
   5-amino-1-(5-phospho-D-ribosyl)imidazole-4-carboxylate + L-Aspartate + ATP → (S)-2-[5-Amino-1-(5-phospho-D-ribosyl)imidazole-4-carboxamido]succinate + ADP + H+ + Phosphate  (cytosol)
   Genes: WP_073975984.1